Organism: Daucus carota
Source: MapMan bin assignment (PLAZA 5.0)

Ribonucleoside-diphosphate reductase heterodimer (3):
DCAR_003481, DCAR_011319, DCAR_027145

Thymidylate synthase (2):
DCAR_003660 DCAR_022987

MapMan bin: Nucleotide metabolism > deoxynucleotides > biosynthesis
Identifier: 6.3.1
Parent bin: Nucleotide metabolism > deoxynucleotides
Child terms with annotated genes: Nucleotide metabolism > deoxynucleotides > biosynthesis > ribonucleoside-diphosphate reductase heterodimer (3); Nucleotide metabolism > deoxynucleotides > biosynthesis > thymidylate synthase (2)
